# Providencia sp. 2.29

Carbohydrate-active enzymes of this genome, by CAZy family (locus or protein name [GenBank protein]).
Taxonomy ID: 2791982
Lineage: cellular organisms; Bacteria; Pseudomonadati; Pseudomonadota; Gammaproteobacteria; Enterobacterales; Morganellaceae; Providencia; unclassified Providencia
Glycoside Hydrolases (GH) in 29 proteins; GlycosylTransferases (GT) in 37 proteins; Carbohydrate Esterases (CE) in 3 proteins; Auxiliary Activitys (AA) in 3 proteins; Carbohydrate-Binding Modules (CBM) in 4 proteins

GH1 (3): I3B46_06155 (AscB) [QPN41692.1]; I3B46_18925 [QPN40131.1]; I3B46_14655 [QPN39364.1]
GH3 (2): I3B46_21115 [QPN40504.1]; I3B46_09190 (NagZ) [QPN42251.1]
GH4 (1): I3B46_16935 [QPN39776.1]
GH6 (1): I3B46_08440 [QPN42110.1]
GH15 (1): I3B46_00785 [QPN40736.1]
GH18 (3): I3B46_06480 [QPN41755.1]; I3B46_12995 [QPN39074.1]; I3B46_13645 [QPN39189.1]
GH19 (1): I3B46_16505 [QPN39707.1]
GH20 (2): I3B46_15490 [QPN39518.1]; I3B46_05465 [QPN41565.1]
GH23 (4): I3B46_04315 (MltC) [QPN41381.1]; I3B46_03050 (SltY) [QPN41149.1]; I3B46_12635 [QPN39011.1]; I3B46_07365 (MltF) [QPN41915.1]
GH23+CBM50+CBM50 (1): I3B46_03680 (MltD) [QPN41271.1]
GH24 (1): I3B46_08750 [QPN42167.1]
GH32 (1): I3B46_05530 [QPN41577.1]
GH65 (1): I3B46_05135 [QPN41515.1]
GH73 (2): I3B46_02125 [QPN40982.1]; I3B46_13825 (FlgJ) [QPN39220.1]
GH102 (1): I3B46_17155 (MltA) [QPN39817.1]
GH103 (1): I3B46_11530 [QPN42586.1]
GHnc (2): I3B46_11010 [QPN38709.1]; I3B46_09150 (MltG) [QPN42243.1]
GT2 (5): I3B46_21225 [QPN40526.1]; I3B46_21200 [QPN40521.1]; I3B46_04095 (BcsA) [QPN41341.1]; I3B46_02750 [QPN41096.1]; I3B46_12535 (ArnC) [QPN38994.1]
GT4 (4): I3B46_21380 [QPN40553.1]; I3B46_21215 [QPN40524.1]; I3B46_21210 [QPN40523.1]; I3B46_21355 [QPN40548.1]
GT5 (1): I3B46_00945 (GlgA) [QPN40764.1]
GT8 (3): I3B46_21350 [QPN40547.1]; I3B46_21370 (WaaO) [QPN40551.1]; I3B46_21360 [QPN40549.1]
GT9 (3): I3B46_21385 (RfaQ) [QPN40554.1]; I3B46_21315 (RfaF) [QPN40540.1]; I3B46_21320 (RfaC) [QPN40541.1]
GT19 (1): I3B46_16995 (LpxB) [QPN39786.1]
GT25 (1): I3B46_21435 [QPN40563.1]
GT26 (1): I3B46_20375 (RffM) [QPN40381.1]
GT28 (1): I3B46_06635 (MurG) [QPN41784.1]
GT30 (1): I3B46_21330 (WaaA) [QPN40543.1]
GT32 (1): I3B46_21445 (fragment) [QPN42683.1]
GT35 (2): I3B46_06300 (GlgP) [QPN41720.1]; I3B46_18795 (fragment) [QPN40109.1]
GT51 (4): I3B46_17875 (MtgA) [QPN39940.1]; I3B46_00455 (MrcA) [QPN40680.1]; I3B46_05755 (MrcB) [QPN41620.1]; I3B46_07490 (PbpC) [QPN41939.1]
GT56 (1): I3B46_20385 [QPN40383.1]
GT83 (2): I3B46_12520 (ArnT) [QPN38991.1]; I3B46_02175 (ArnT) [QPN40992.1]
GT119 (2): I3B46_06630 (FtsW) [QPN41783.1]; I3B46_16735 (MrdB) [QPN39743.1]
GT120 (1): I3B46_20380 (WzyE) [QPN40382.1]
GT121 (2): I3B46_21365 (RfaL) [QPN40550.1]; I3B46_21345 [QPN40546.1]
GT132 (1): I3B46_21205 [QPN40522.1]
CE9 (2): I3B46_16530 (NagA) [QPN39711.1]; I3B46_01570 (NagA) [QPN42496.1]
CE11 (1): I3B46_06665 (LpxC) [QPN41790.1]
AA10 (3): I3B46_10710 [QPN38655.1]; I3B46_06475 [QPN41754.1]; I3B46_11985 [QPN38892.1]
CBM48+GH13 (1): I3B46_00950 (GlgB) [QPN40765.1]
CBM50 (2): I3B46_11650 (MepM) [QPN38830.1]; I3B46_05200 (NlpD) [QPN41527.1]